MapMan bin: Cellular respiration > oxidative phosphorylation > cytochrome c > CCM cytochrome c maturation system (system I) > apocytochrome-heme assembly complex
Species: Sorghum bicolor
Database: MapMan bin assignment (PLAZA 5.0)
Identifier: 2.4.4.2.3
Parent bin: Cellular respiration > oxidative phosphorylation > cytochrome c > CCM cytochrome c maturation system (system I)
Child terms with annotated genes: Cellular respiration > oxidative phosphorylation > cytochrome c > CCM cytochrome c maturation system (system I) > apocytochrome-heme assembly complex > component CcmH (1)

Cellular respiration > oxidative phosphorylation > cytochrome c > CCM cytochrome c maturation system (system I) > apocytochrome-heme assembly complex > component CcmH (1):
LOC8080397
